Organism: Solanum tuberosum
Source: MapMan bin assignment (PLAZA 5.0)

PPP Fe-Zn-dependent families (38):
BSL2, LOC102580672, LOC102583934, LOC102584164, LOC102586030, LOC102586640, LOC102587690, LOC102588732, LOC102590224, LOC102590351, LOC102590757, LOC102590822, LOC102591082, LOC102591223, LOC102593611, LOC102594341, LOC102595218, LOC102597239, LOC102597725, LOC102597891, LOC102598391, LOC102598600, LOC102600904, LOC102601978, LOC102602508,
LOC102604088, LOC102605203, LOC102605875, PGSC0003DMG400002506, PGSC0003DMG400003416, PGSC0003DMG400006741, PGSC0003DMG400007884, PGSC0003DMG400013129, PGSC0003DMG400035743, PGSC0003DMG402008641, PGSC0003DMG402015876, PGSC0003DMG403015876, STPP2AC2B

PPM/PP2C Mn/Mg-dependent families (66):
- LOC102578170 (probable protein phosphatase 2C 59)
- LOC102579119 (probable protein phosphatase 2C 10)
- LOC102579707 (protein phosphatase 2C 16-like)
- LOC102580475 (probable protein phosphatase 2C 40)
- LOC102580586 (probable protein phosphatase 2C 60)
- LOC102581778 (putative protein phosphatase 2C 53)
- LOC102581887 (probable protein phosphatase 2C 42)
- LOC102581889 (probable protein phosphatase 2C 63)
- LOC102582408 (probable protein phosphatase 2C 51)
- LOC102583079 (probable protein phosphatase 2C 46)
- LOC102583416 (probable protein phosphatase 2C 76)
- LOC102583857 (probable protein phosphatase 2C 27)
- LOC102584584 (probable protein phosphatase 2C 15)
- LOC102585731 (probable protein phosphatase 2C 6)
- LOC102587498 (probable protein phosphatase 2C 4)
- LOC102588009 (probable protein phosphatase 2C 6)
- LOC102588296 (probable protein phosphatase 2C 27)
- LOC102589294 (probable protein phosphatase 2C 75)
- LOC102589530 (probable protein phosphatase 2C 38)
- LOC102589637 (probable protein phosphatase 2C 34)
- LOC102589830 (probable protein phosphatase 2C 60)
- LOC102590525 (probable protein phosphatase 2C 47)
- LOC102591363 (protein phosphatase 2C 29-like)
- LOC102591678 (probable protein phosphatase 2C 25)
- LOC102591856 (probable protein phosphatase 2C 50)
- LOC102591986 (probable protein phosphatase 2C 5)
- LOC102592367 (probable protein phosphatase 2C 47)
- LOC102592692 (probable protein phosphatase 2C 51)
- LOC102593119 (probable protein phosphatase 2C 63)
- LOC102593313 (probable protein phosphatase 2C 53)
- LOC102593800 (probable protein phosphatase 2C 39)
- LOC102594092 (probable protein phosphatase 2C 33)
- LOC102594233 (probable protein phosphatase 2C 4)
- LOC102596252 (protein phosphatase 2C 37-like)
- LOC102596312 (probable protein phosphatase 2C 1)
- LOC102597588 (probable protein phosphatase 2C 78)
- LOC102598860 (probable protein phosphatase 2C 34)
- LOC102599348 (protein phosphatase 2C 37-like)
- LOC102599567 (putative protein phosphatase 2C 53)
- LOC102599769 (protein phosphatase 2C 29-like)
- LOC102601017 (probable protein phosphatase 2C 38)
- LOC102601638 (probable protein phosphatase 2C 52)
- LOC102601835 (probable protein phosphatase 2C 24)
- LOC102602181 (probable protein phosphatase 2C 57)
- LOC102602627 (probable protein phosphatase 2C 12)
- LOC102603125 (probable protein phosphatase 2C 43)
- LOC102603401 (probable protein phosphatase 2C 40)
- LOC102603578 (probable protein phosphatase 2C 27)
- LOC102603660 (probable protein phosphatase 2C 38)
- LOC102603804 (probable protein phosphatase 2C 43)
- LOC102604141 (probable protein phosphatase 2C 43)
- LOC102604242 (probable protein phosphatase 2C 60)
- LOC102604344 (probable protein phosphatase 2C 47)
- LOC102605108 (probable protein phosphatase 2C 49)
- LOC102605350 (probable protein phosphatase 2C 23)
- PGSC0003DMG400002208
- PGSC0003DMG400008839
- PGSC0003DMG400010520
- PGSC0003DMG400011104
- PGSC0003DMG400011863
- PGSC0003DMG400013908
- PGSC0003DMG400023163
- PGSC0003DMG400032820
- PGSC0003DMG400039720
- PGSC0003DMG400044105
- PGSC0003DMG401011442

MapMan bin: Protein modification > phosphorylation > protein serine/threonine phosphatase superfamily
Identifier: 18.4.25
Parent bin: Protein modification > phosphorylation
Child terms with annotated genes: Protein modification > phosphorylation > protein serine/threonine phosphatase superfamily > PPP Fe-Zn-dependent phosphatase families (38); Protein modification > phosphorylation > protein serine/threonine phosphatase superfamily > PPM/PP2C Mn/Mg-dependent phosphatase families (66)
